Organism: Streptomyces nodosus. Proteins placed by automatic annotation (unreviewed entries).

Sub-pathway: FMN from riboflavin (ATP route)
Step 1 of 1: riboflavin kinase (EC 2.7.1.26); FAD synthase (EC 2.7.7.2). Genes: SNOD_24270 (A0A0B5DRV8)
  riboflavin + ATP = FMN + ADP + H(+) [RHEA:14357]
  FMN + ATP + H(+) = FAD + diphosphate [RHEA:17237]

Pathway: FMN biosynthesis (cofactor biosynthesis) in Streptomyces nodosus.
